Pathway: Pantothenate and CoA biosynthesis - Streptomyces cyaneogriseus
KEGG pathway scw00770
Organism: Streptomyces cyaneogriseus (Prokaryotes > Bacteria > Actinomycetota > Streptomyces)
Derived from the reference map by orthology, which does not show that the pathway is active here.
Class: Metabolism > Metabolism of cofactors and vitamins

Pantothenate biosynthesis, valine/L-aspartate => pantothenate (module M00119, complete in this genome)
Step 1: L-Valine <=> 3-Methyl-2-oxobutanoic acid. L-Valine + 2-Oxoglutarate <=> 3-Methyl-2-oxobutanoic acid + L-Glutamate (R01214, EC 2.6.1.42). Catalysed by branched-chain amino acid aminotransferase: TU94_06410, TU94_23320.
Step 2: 3-Methyl-2-oxobutanoic acid => 2-Dehydropantoate. 5,10-Methylenetetrahydrofolate + 3-Methyl-2-oxobutanoic acid + H2O <=> Tetrahydrofolate + 2-Dehydropantoate (R01226, EC 2.1.2.11). Catalysed by 3-methyl-2-oxobutanoate hydroxymethyltransferase: TU94_09800.
Step 3: 2-Dehydropantoate <=> (R)-Pantoate. (R)-Pantoate + NADP+ <=> 2-Dehydropantoate + NADPH + H+ (R02472, EC 1.1.1.169). Catalysed by 2-dehydropantoate 2-reductase: TU94_10140.
Step 4: New starting compound: L-Aspartate => beta-Alanine. L-Aspartate <=> beta-Alanine + CO2 (R00489, EC 4.1.1.11). Catalysed by aspartate 1-decarboxylase: TU94_30210.
Step 5: (R)-Pantoate + beta-Alanine => Pantothenate. ATP + (R)-Pantoate + beta-Alanine <=> AMP + Diphosphate + Pantothenate (R02473, EC 6.3.2.1). Catalysed by pantoate--beta-alanine ligase: TU94_14825.

Coenzyme A biosynthesis, pantothenate => CoA (module M00120, complete in this genome)
Step 1: Pantothenate => D-4'-Phosphopantothenate. ATP + Pantothenate <=> ADP + D-4'-Phosphopantothenate (R03018, EC 2.7.1.33). Catalysed by type I pantothenate kinase: TU94_19700; type III pantothenate kinase: TU94_14810.
Step 2: D-4'-Phosphopantothenate => (R)-4'-Phosphopantothenoyl-L-cysteine. CTP + D-4'-Phosphopantothenate + L-Cysteine <=> CMP + Diphosphate + (R)-4'-Phosphopantothenoyl-L-cysteine (R04231, EC 6.3.2.5). Catalysed by phosphopantothenoylcysteine decarboxylase / phosphopantothenate---cysteine ligase: TU94_06065.
Step 3: (R)-4'-Phosphopantothenoyl-L-cysteine => Pantetheine 4'-phosphate. (R)-4'-Phosphopantothenoyl-L-cysteine <=> Pantetheine 4'-phosphate + CO2 (R03269, EC 4.1.1.36). Catalysed by phosphopantothenoylcysteine decarboxylase / phosphopantothenate---cysteine ligase: TU94_06065.
Step 4: Pantetheine 4'-phosphate <=> Dephospho-CoA. ATP + Pantetheine 4'-phosphate <=> Diphosphate + Dephospho-CoA (R03035, EC 2.7.7.3). Catalysed by pantetheine-phosphate adenylyltransferase: TU94_23560.
Step 5: Dephospho-CoA => CoA. ATP + Dephospho-CoA <=> ADP + CoA (R00130, EC 2.7.1.24). Catalysed by dephospho-CoA kinase: TU94_08560.

Further reactions
* 3-Aminopropanal => beta-Alanine. 3-Aminopropanal + NAD+ + H2O <=> beta-Alanine + NADH + H+ (R00904, EC 1.2.1.3). Catalysed by aldehyde dehydrogenase (NAD+): TU94_02070, TU94_14975, TU94_20550, TU94_07230.
* CoA + Apo-[acyl-carrier protein] => Acyl-carrier protein + Adenosine 3',5'-bisphosphate. CoA + Apo-[acyl-carrier protein] <=> Adenosine 3',5'-bisphosphate + Acyl-carrier protein (R01625, EC 2.7.8.7, 2.7.8.-). Catalysed by holo-[acyl-carrier protein] synthase: TU94_19710; 4'-phosphopantetheinyl transferase: TU94_00900, TU94_30665, TU94_04275.
* Pyruvate => (S)-2-Acetolactate. (S)-2-Acetolactate + CO2 <=> 2 Pyruvate (R00226, EC 2.2.1.6). Catalysed by acetolactate synthase I/II/III large subunit: TU94_12090, TU94_23240; acetolactate synthase I/III small subunit: TU94_23245.
* (S)-2-Acetolactate => (R)-2,3-Dihydroxy-3-methylbutanoate. (R)-2,3-Dihydroxy-3-methylbutanoate + NADP+ <=> (S)-2-Acetolactate + NADPH + H+ (R04439, EC 1.1.1.86). Catalysed by ketol-acid reductoisomerase: TU94_23250.
* (R)-2,3-Dihydroxy-3-methylbutanoate => 3-Methyl-2-oxobutanoic acid. (R)-2,3-Dihydroxy-3-methylbutanoate <=> 3-Methyl-2-oxobutanoic acid + H2O (R04441, EC 4.2.1.9). Catalysed by dihydroxy-acid dehydratase: TU94_14680.
* 5,6-Dihydrouracil => 3-Ureidopropionate. 5,6-Dihydrouracil + H2O <=> 3-Ureidopropionate (R02269, EC 3.5.2.2). Catalysed by dihydropyrimidinase: TU94_27155.
* 3-Ureidopropionate => beta-Alanine. 3-Ureidopropionate + H2O <=> beta-Alanine + CO2 + Ammonia (R00905, EC 3.5.1.6). Catalysed by beta-ureidopropionase: TU94_27145.
* Pantetheine => Pantetheine 4'-phosphate. ATP + Pantetheine <=> ADP + Pantetheine 4'-phosphate (R02971, EC 2.7.1.33). Catalysed by type I pantothenate kinase: TU94_19700; type III pantothenate kinase: TU94_14810.
* N-((R)-Pantothenoyl)-L-cysteine => (R)-4'-Phosphopantothenoyl-L-cysteine. ATP + N-((R)-Pantothenoyl)-L-cysteine <=> ADP + (R)-4'-Phosphopantothenoyl-L-cysteine (R04391, EC 2.7.1.33). Catalysed by type I pantothenate kinase: TU94_19700; type III pantothenate kinase: TU94_14810.

Modules complete in this genome
* Valine/isoleucine biosynthesis, pyruvate => valine / 2-oxobutanoate => isoleucine (M00019)
* Pantothenate biosynthesis, valine/L-aspartate => pantothenate (M00119)
* Coenzyme A biosynthesis, pantothenate => CoA (M00120)
